# FANhyb_icon00000292_a.1.g00001.1 targets

Organism: Fragaria x ananassa
Source: PlantRegMap
Method: promoter scan with the factor's binding motif, no further support

Genes with the motif in their promoter (284):
FANhyb_icon00000221_a.1.g00001.1, FANhyb_icon00000244_a.1.g00001.1, FANhyb_icon00000399_a.1.g00001.1, FANhyb_icon00000450_a.1.g00001.1, FANhyb_icon00000451_a.1.g00001.1, FANhyb_icon00000487_a.1.g00001.1, FANhyb_icon00000580_a.1.g00001.1, FANhyb_icon00000699_a.1.g00001.1, FANhyb_icon00000763_a.1.g00001.1, FANhyb_icon00000767_a.1.g00002.1, FANhyb_icon00001125_a.1.g00001.1, FANhyb_icon00001228_a.1.g00001.1, FANhyb_icon00001315_a.1.g00001.1, FANhyb_icon00001478_a.1.g00001.1, FANhyb_icon00001553_a.1.g00001.1, FANhyb_icon00001648_a.1.g00001.1, FANhyb_icon00001829_a.1.g00001.1, FANhyb_icon00001906_a.1.g00001.1, FANhyb_icon00002095_a.1.g00001.1, FANhyb_icon00002239_a.1.g00001.1, FANhyb_icon00002290_a.1.g00001.1, FANhyb_icon00002350_a.1.g00001.1, FANhyb_icon00002413_a.1.g00001.1, FANhyb_icon00003234_a.1.g00001.1, FANhyb_icon00003284_a.1.g00001.1,
FANhyb_icon00003420_a.1.g00001.1, FANhyb_icon00003471_a.1.g00001.1, FANhyb_icon00003513_a.1.g00001.1, FANhyb_icon00003569_a.1.g00001.1, FANhyb_icon00003658_a.1.g00001.1, FANhyb_icon00003859_a.1.g00001.1, FANhyb_icon00003936_a.1.g00001.1, FANhyb_icon00004099_a.1.g00001.1, FANhyb_icon00004457_a.1.g00001.1, FANhyb_icon00004933_a.1.g00001.1, FANhyb_icon00005334_a.1.g00001.1, FANhyb_icon00005654_a.1.g00001.1, FANhyb_icon00005674_a.1.g00001.1, FANhyb_icon00005812_a.1.g00001.1, FANhyb_icon00005876_a.1.g00001.1, FANhyb_icon00006059_a.1.g00001.1, FANhyb_icon00006315_a.1.g00001.1, FANhyb_icon00006357_a.1.g00001.1, FANhyb_icon00007136_a.1.g00001.1, FANhyb_icon00007593_a.1.g00001.1, FANhyb_icon00007654_a.1.g00001.1, FANhyb_icon00009036_a.1.g00001.1, FANhyb_icon00009258_a.1.g00001.1, FANhyb_icon00009502_a.1.g00001.1, FANhyb_icon00009622_a.1.g00001.1,
FANhyb_icon00009643_a.1.g00001.1, FANhyb_icon00010009_a.1.g00001.1, FANhyb_icon00010133_a.1.g00001.1, FANhyb_icon00010646_a.1.g00001.1, FANhyb_icon00010653_a.1.g00001.1, FANhyb_icon00011373_a.1.g00001.1, FANhyb_icon00011749_a.1.g00001.1, FANhyb_icon00012281_a.1.g00001.1, FANhyb_icon00012804_a.1.g00001.1, FANhyb_icon00013279_a.1.g00001.1, FANhyb_icon00013457_a.1.g00001.1, FANhyb_icon00014428_a.1.g00001.1, FANhyb_icon00014801_a.1.g00001.1, FANhyb_icon00014814_a.1.g00001.1, FANhyb_icon00015109_a.1.g00001.1, FANhyb_icon00015596_a.1.g00001.1, FANhyb_icon00015894_a.1.g00001.1, FANhyb_icon00017387_a.1.g00001.1, FANhyb_icon00018602_a.1.g00001.1, FANhyb_icon00018666_a.1.g00001.1, FANhyb_icon00018722_a.1.g00001.1, FANhyb_icon00020114_a.1.g00001.1, FANhyb_icon00021296_a.1.g00001.1, FANhyb_icon00022627_a.1.g00001.1, FANhyb_icon00023513_a.1.g00001.1,
FANhyb_icon00023876_a.1.g00001.1, FANhyb_icon00024007_a.1.g00001.1, FANhyb_icon00024575_a.1.g00001.1, FANhyb_icon00025596_a.1.g00001.1, FANhyb_icon00026143_a.1.g00001.1, FANhyb_icon00029537_a.1.g00001.1, FANhyb_icon00029760_a.1.g00001.1, FANhyb_icon00030528_a.1.g00001.1, FANhyb_icon00033505_a.1.g00001.1, FANhyb_icon00037209_a.1.g00001.1, FANhyb_icon00041151_a.1.g00001.1, FANhyb_icon00042846_a.1.g00001.1, FANhyb_icon00047182_a.1.g00001.1, FANhyb_icon00051672_a.1.g00001.1, FANhyb_icon00056461_a.1.g00001.1, FANhyb_icon00056860_a.1.g00001.1, FANhyb_icon00061335_a.1.g00001.1, FANhyb_icon14505463_s.1.g00001.1, FANhyb_icon16331153_s.1.g00001.1, FANhyb_icon17381310_r.1.g00001.1, FANhyb_icon17774857_o.1.g00001.1, FANhyb_icon17896775_s.1.g00001.1, FANhyb_icon17937109_o.1.g00001.1, FANhyb_icon18588235_o.1.g00001.1, FANhyb_icon18615519_s.1.g00001.1,
FANhyb_icon19246139_s.1.g00001.1, FANhyb_icon19504093_s.1.g00001.1, FANhyb_icon19509427_s.1.g00001.1, FANhyb_icon19526031_s.1.g00001.1, FANhyb_icon19707257_s.1.g00001.1, FANhyb_icon19778603_s.1.g00001.1, FANhyb_icon19916391_s.1.g00001.1, FANhyb_icon20181447_s.1.g00001.1, FANhyb_icon20217239_s.1.g00001.1, FANhyb_icon20365759_s.1.g00001.1, FANhyb_icon20413585_s.1.g00001.1, FANhyb_icon20415763_s.1.g00002.1, FANhyb_icon20521721_s.1.g00001.1, FANhyb_icon20671364_s.1.g00001.1, FANhyb_iscf00172148_s.1.g00001.1, FANhyb_iscf00258587_s.1.g00001.1, FANhyb_iscf00322651_s.1.g00001.1, FANhyb_iscf00330020_s.1.g00001.1, FANhyb_iscf00349159_s.1.g00001.1, FANhyb_iscf00365743_s.1.g00001.1, FANhyb_rscf00000004.1.g00042.1, FANhyb_rscf00000005.1.g00011.1, FANhyb_rscf00000010.1.g00016.1, FANhyb_rscf00000010.1.g00018.1, FANhyb_rscf00000016.1.g00008.1,
FANhyb_rscf00000016.1.g00019.1, FANhyb_rscf00000019.1.g00002.1, FANhyb_rscf00000019.1.g00017.1, FANhyb_rscf00000022.1.g00011.1, FANhyb_rscf00000023.1.g00024.1, FANhyb_rscf00000026.1.g00035.1, FANhyb_rscf00000030.1.g00019.1, FANhyb_rscf00000048.1.g00014.1, FANhyb_rscf00000049.1.g00026.1, FANhyb_rscf00000053.1.g00023.1, FANhyb_rscf00000053.1.g00028.1, FANhyb_rscf00000056.1.g00014.1, FANhyb_rscf00000060.1.g00012.1, FANhyb_rscf00000060.1.g00013.1, FANhyb_rscf00000061.1.g00021.1, FANhyb_rscf00000062.1.g00019.1, FANhyb_rscf00000063.1.g00003.1, FANhyb_rscf00000073.1.g00012.1, FANhyb_rscf00000080.1.g00017.1, FANhyb_rscf00000089.1.g00004.1, FANhyb_rscf00000103.1.g00001.1, FANhyb_rscf00000106.1.g00019.1, FANhyb_rscf00000110.1.g00014.1, FANhyb_rscf00000113.1.g00015.1, FANhyb_rscf00000113.1.g00016.1,
FANhyb_rscf00000116.1.g00008.1, FANhyb_rscf00000128.1.g00009.1, FANhyb_rscf00000133.1.g00007.1, FANhyb_rscf00000144.1.g00004.1, FANhyb_rscf00000145.1.g00014.1, FANhyb_rscf00000151.1.g00005.1, FANhyb_rscf00000151.1.g00009.1, FANhyb_rscf00000199.1.g00012.1, FANhyb_rscf00000219.1.g00013.1, FANhyb_rscf00000227.1.g00006.1, FANhyb_rscf00000237.1.g00007.1, FANhyb_rscf00000247.1.g00003.1, FANhyb_rscf00000253.1.g00009.1, FANhyb_rscf00000264.1.g00009.1, FANhyb_rscf00000268.1.g00007.1, FANhyb_rscf00000286.1.g00007.1, FANhyb_rscf00000289.1.g00003.1, FANhyb_rscf00000310.1.g00009.1, FANhyb_rscf00000312.1.g00003.1, FANhyb_rscf00000329.1.g00011.1, FANhyb_rscf00000332.1.g00002.1, FANhyb_rscf00000334.1.g00008.1, FANhyb_rscf00000335.1.g00001.1, FANhyb_rscf00000358.1.g00005.1, FANhyb_rscf00000358.1.g00006.1,
FANhyb_rscf00000371.1.g00006.1, FANhyb_rscf00000405.1.g00002.1, FANhyb_rscf00000435.1.g00006.1, FANhyb_rscf00000453.1.g00006.1, FANhyb_rscf00000458.1.g00010.1, FANhyb_rscf00000461.1.g00002.1, FANhyb_rscf00000508.1.g00007.1, FANhyb_rscf00000514.1.g00004.1, FANhyb_rscf00000517.1.g00002.1, FANhyb_rscf00000530.1.g00003.1, FANhyb_rscf00000545.1.g00001.1, FANhyb_rscf00000551.1.g00006.1, FANhyb_rscf00000554.1.g00004.1, FANhyb_rscf00000562.1.g00004.1, FANhyb_rscf00000572.1.g00005.1, FANhyb_rscf00000582.1.g00002.1, FANhyb_rscf00000583.1.g00008.1, FANhyb_rscf00000589.1.g00008.1, FANhyb_rscf00000594.1.g00005.1, FANhyb_rscf00000605.1.g00002.1, FANhyb_rscf00000613.1.g00008.1, FANhyb_rscf00000620.1.g00005.1, FANhyb_rscf00000626.1.g00007.1, FANhyb_rscf00000642.1.g00001.1, FANhyb_rscf00000662.1.g00003.1,
FANhyb_rscf00000686.1.g00006.1, FANhyb_rscf00000691.1.g00001.1, FANhyb_rscf00000699.1.g00007.1, FANhyb_rscf00000713.1.g00002.1, FANhyb_rscf00000723.1.g00003.1, FANhyb_rscf00000728.1.g00004.1, FANhyb_rscf00000730.1.g00006.1, FANhyb_rscf00000779.1.g00010.1, FANhyb_rscf00000785.1.g00006.1, FANhyb_rscf00000828.1.g00003.1, FANhyb_rscf00000844.1.g00003.1, FANhyb_rscf00000876.1.g00003.1, FANhyb_rscf00000889.1.g00002.1, FANhyb_rscf00000889.1.g00004.1, FANhyb_rscf00000894.1.g00002.1, FANhyb_rscf00000953.1.g00003.1, FANhyb_rscf00000968.1.g00003.1, FANhyb_rscf00001043.1.g00005.1, FANhyb_rscf00001095.1.g00003.1, FANhyb_rscf00001167.1.g00003.1, FANhyb_rscf00001175.1.g00002.1, FANhyb_rscf00001185.1.g00003.1, FANhyb_rscf00001185.1.g00004.1, FANhyb_rscf00001187.1.g00003.1, FANhyb_rscf00001187.1.g00004.1,
FANhyb_rscf00001187.1.g00005.1, FANhyb_rscf00001206.1.g00003.1, FANhyb_rscf00001230.1.g00003.1, FANhyb_rscf00001241.1.g00002.1, FANhyb_rscf00001247.1.g00002.1, FANhyb_rscf00001285.1.g00004.1, FANhyb_rscf00001290.1.g00004.1, FANhyb_rscf00001353.1.g00001.1, FANhyb_rscf00001358.1.g00002.1, FANhyb_rscf00001365.1.g00002.1, FANhyb_rscf00001589.1.g00001.1, FANhyb_rscf00001614.1.g00002.1, FANhyb_rscf00001731.1.g00003.1, FANhyb_rscf00001786.1.g00002.1, FANhyb_rscf00002016.1.g00001.1, FANhyb_rscf00002030.1.g00003.1, FANhyb_rscf00002035.1.g00002.1, FANhyb_rscf00002082.1.g00003.1, FANhyb_rscf00002267.1.g00002.1, FANhyb_rscf00002294.1.g00001.1, FANhyb_rscf00002370.1.g00001.1, FANhyb_rscf00002594.1.g00002.1, FANhyb_rscf00002645.1.g00001.1, FANhyb_rscf00002678.1.g00001.1, FANhyb_rscf00002708.1.g00001.1,
FANhyb_rscf00002731.1.g00001.1, FANhyb_rscf00002732.1.g00001.1, FANhyb_rscf00002777.1.g00001.1, FANhyb_rscf00002793.1.g00001.1, FANhyb_rscf00002958.1.g00001.1, FANhyb_rscf00002959.1.g00001.1, FANhyb_rscf00003015.1.g00003.1, FANhyb_rscf00003057.1.g00001.1, FANhyb_rscf00003531.1.g00001.1, FANhyb_rscf00003566.1.g00002.1, FANhyb_rscf00003704.1.g00002.1, FANhyb_rscf00003780.1.g00001.1, FANhyb_rscf00004288.1.g00001.1, FANhyb_rscf00004290.1.g00001.1, FANhyb_rscf00004329.1.g00001.1, FANhyb_rscf00004442.1.g00002.1, FANhyb_rscf00004470.1.g00001.1, FANhyb_rscf00004478.1.g00001.1, FANhyb_rscf00004570.1.g00001.1, FANhyb_rscf00004630.1.g00001.1, FANhyb_rscf00004763.1.g00001.1, FANhyb_rscf00005242.1.g00001.1, FANhyb_rscf00005517.1.g00001.1, FANhyb_rscf00005656.1.g00001.1, FANhyb_rscf00005688.1.g00001.1,
FANhyb_rscf00005956.1.g00001.1, FANhyb_rscf00005974.1.g00002.1, FANhyb_rscf00006214.1.g00001.1, FANhyb_rscf00006426.1.g00001.1, FANhyb_rscf00006469.1.g00001.1, FANhyb_rscf00006681.1.g00001.1, FANhyb_rscf00007236.1.g00001.1, FANhyb_rscf00007393.1.g00002.1, FANhyb_rscf00007446.1.g00001.1
